Type III secretion system in Hydrogenobacter thermophilus TK-6

Genome GCF_000164905.1 (Aquificota); 1 of 37 orthologous groups present.

- MltE, Lytic murein transglycosylase or regulatory protein (may contain LysM/invasin domain), includes type III secretion system proteins IagB/IpgF/YsaH (COG0741): HYDTH_RS03120 (WP_012963266.1, 277 aa), HYDTH_RS05025 (WP_012963636.1, 564 aa), HYDTH_RS06085 (WP_014462617.1, 127 aa), HYDTH_RS09360 (WP_232500436.1, 139 aa)
Not found in this genome: FlgN (COG3418), LcrH (COG6021), LcrQ (COG6030), SctA (COG6009), SctB (COG6010), SctD (COG6011), SctE (COG5613), SctF (COG6012), SctG (COG3126), SctI (COG6013), SctJ (COG4669), SctK (COG6014), SctL (COG1317), SctN (COG1157), SctO (COG6015), SctP (COG6016), SctQ (COG1886), SctR (COG4790), SctS (COG4794), SctT (COG4791), SctU (COG4792), SctV (COG4789), SctW (COG6017), SycN (COG6023), TyeA (COG6024), YlqH (COG2257), YopE (COG6025), YopH (COG5599), YopM (COG4886), YopP (COG6026), YopR (COG6028), YopT (COG6029), YscB (COG6020), YscE (COG6019), YscG (COG6018), YscX (COG6022)
